Organism: Kutzneria albida DSM 43870, genome GCF_000525635.1 (Actinomycetota); 17 of 20 orthologous groups of one pathway present.

- PurF, Glutamine phosphoribosylpyrophosphate amidotransferase (COG0034; EC 2.4.2.14): KALB_RS42025 (WP_025361685.1, 511 aa)
  5-phospho-beta-D-ribosylamine + L-glutamate + diphosphate = 5-phospho-alpha-D-ribose 1-diphosphate + L-glutamine + H2O
- PurD, Phosphoribosylamine-glycine ligase (COG0151; EC 6.3.4.13): KALB_RS42230 (WP_025361726.1, 419 aa)
  5-phospho-beta-D-ribosylamine + glycine + ATP = N(1)-(5-phospho-beta-D-ribosyl)glycinamide + ADP + phosphate + H(+)
- PurN, Folate-dependent phosphoribosylglycinamide formyltransferase (COG0299; EC 2.1.2.2): KALB_RS39830 (WP_030111863.1, 204 aa)
  N(1)-(5-phospho-beta-D-ribosyl)glycinamide + (6R)-10-formyltetrahydrofolate = N(2)-formyl-N(1)-(5-phospho-beta-D-ribosyl)glycinamide + (6S)-5,6,7,8-tetrahydrofolate + H(+)
- PurU, Formyltetrahydrofolate hydrolase (COG0788; EC 3.5.1.10): KALB_RS41260 (WP_025361541.1, 291 aa)
  (6R)-10-formyltetrahydrofolate + H2O = (6S)-5,6,7,8-tetrahydrofolate + formate + H(+)
- PurL1, Phosphoribosylformylglycinamidine (FGAM) synthase, synthetase domain (COG0046; EC 6.3.5.3): KALB_RS42100 (WP_025361700.1, 762 aa)
  N(2)-formyl-N(1)-(5-phospho-beta-D-ribosyl)glycinamide + L-glutamine + ATP + H2O = 2-formamido-N(1)-(5-O-phospho-beta-D-ribosyl)acetamidine + L-glutamate + ADP + phosphate + H(+)
- PurL2, Phosphoribosylformylglycinamidine (FGAM) synthase, glutamine amidotransferase domain (COG0047; EC 6.3.5.3): KALB_RS42105 (WP_025361701.1, 224 aa)
  N(2)-formyl-N(1)-(5-phospho-beta-D-ribosyl)glycinamide + L-glutamine + ATP + H2O = 2-formamido-N(1)-(5-O-phospho-beta-D-ribosyl)acetamidine + L-glutamate + ADP + phosphate + H(+)
- PurS, Phosphoribosylformylglycinamidine (FGAM) synthase, PurS subunit (COG1828; EC 6.3.5.3): KALB_RS42110 (WP_025361702.1, 79 aa)
  N(2)-formyl-N(1)-(5-phospho-beta-D-ribosyl)glycinamide + L-glutamine + ATP + H2O = 2-formamido-N(1)-(5-O-phospho-beta-D-ribosyl)acetamidine + L-glutamate + ADP + phosphate + H(+)
- PurM, Phosphoribosylaminoimidazole (AIR) synthetase (COG0150; EC 6.3.3.1): KALB_RS42020 (WP_030109380.1, 359 aa)
  2-formamido-N(1)-(5-O-phospho-beta-D-ribosyl)acetamidine + ATP = 5-amino-1-(5-phospho-beta-D-ribosyl)imidazole + ADP + phosphate + H(+)
- PurK, Phosphoribosylaminoimidazole carboxylase (NCAIR synthetase) (COG0026; EC 6.3.4.18): KALB_RS39025 (WP_025361112.1, 397 aa)
  5-amino-1-(5-phospho-beta-D-ribosyl)imidazole + hydrogencarbonate + ATP = 5-carboxyamino-1-(5-phospho-D-ribosyl)imidazole + ADP + phosphate + 2 H(+)
- PurE, Phosphoribosylcarboxyaminoimidazole (NCAIR) mutase (COG0041; EC 5.4.99.18): KALB_RS39020 (WP_030108408.1, 156 aa)
  5-carboxyamino-1-(5-phospho-D-ribosyl)imidazole + H(+) = 5-amino-1-(5-phospho-D-ribosyl)imidazole-4-carboxylate
- PurC, Phosphoribosylaminoimidazole-succinocarboxamide (SAICAR) synthase (COG0152; EC 6.3.2.6): KALB_RS42130 (WP_025361706.1, 291 aa)
  5-amino-1-(5-phospho-D-ribosyl)imidazole-4-carboxylate + L-aspartate + ATP = (2S)-2-[5-amino-1-(5-phospho-beta-D-ribosyl)imidazole-4-carboxamido]succinate + ADP + phosphate + 2 H(+)
- PurB, Adenylosuccinate lyase (COG0015; EC 4.3.2.2): KALB_RS11145 (WP_025355802.1, 448 aa), KALB_RS42160 (WP_025361712.1, 477 aa)
  (1) N(6)-(1,2-dicarboxyethyl)-AMP = fumarate + AMP. (2) (2S)-2-[5-amino-1-(5-phospho-beta-D-ribosyl)imidazole-4-carboxamido]succinate = 5-amino-1-(5-phospho-beta-D-ribosyl)imidazole-4-carboxamide + fumarate
- PurH, Phosphoribosylaminoimidazolecarboxamide formyltransferase (AICAR transformylase) (COG0138; EC 2.1.2.3): KALB_RS39825 (WP_025361267.1, 524 aa)
  (6R)-10-formyltetrahydrofolate + 5-amino-1-(5-phospho-beta-D-ribosyl)imidazole-4-carboxamide = 5-formamido-1-(5-phospho-D-ribosyl)imidazole-4-carboxamide + (6S)-5,6,7,8-tetrahydrofolate
- PurA, Adenylosuccinate synthase (COG0104; EC 6.3.4.4): KALB_RS42275 (WP_025361735.1, 430 aa)
  IMP + L-aspartate + GTP = N(6)-(1,2-dicarboxyethyl)-AMP + GDP + phosphate + 2 H(+)
- GuaB, IMP dehydrogenase/GMP reductase (COG0516; EC 1.1.1.205): KALB_RS04390 (WP_025354511.1, 480 aa), KALB_RS40045 (WP_025361310.1, 377 aa), KALB_RS40050 (WP_025361311.1, 503 aa)
  IMP + NAD(+) + H2O = XMP + NADH + H(+)
- GuaA1, GMP synthase, glutamine amidotransferase domain (COG0518; EC 6.3.5.2): KALB_RS05365 (WP_025354699.1, 250 aa), KALB_RS20230 (WP_025357535.1, 249 aa), KALB_RS40020 (WP_025361305.1, 520 aa)
  XMP + L-glutamine + ATP + H2O = GMP + L-glutamate + AMP + diphosphate + 2 H(+)
- GuaA2, GMP synthase, PP-ATPase domain/subunit (COG0519; EC 6.3.5.2): KALB_RS40020 (WP_025361305.1, 520 aa)
  XMP + L-glutamine + ATP + H2O = GMP + L-glutamate + AMP + diphosphate + 2 H(+)
Not found in this genome: PurT (COG0027), PurP (COG1759), PurO (COG3363)

Pathway or system: Purine biosynthesis.
